Metabolic network rhea_HELPY of Helicobacter pylori (strain ATCC 700392 / 26695) (Campylobacter pylori): one group of reactions.

- carbonic anhydrase: hydrogencarbonate + H(+) <=> CO2 + H2O [generic compartment 1]. Genes: HP_0004
- porphobilinogen synthase: H(+) + porphobilinogen + 2 H2O <=> 2 5-aminolevulinate [generic compartment 1]. Genes: HP_0163
- threonine synthase: O-phospho-L-homoserine + H2O <=> L-threonine + phosphate [generic compartment 1]. Genes: HP_0098
- ADP-dependent NAD(P)H-hydrate dehydratase: ADP + (6S)-NADHX <=> NADH + AMP + H(+) + phosphate [generic compartment 1]. Genes: HP_1363
- ADP-dependent NAD(P)H-hydrate dehydratase: ADP + (6S)-NADPHX <=> AMP + NADPH + H(+) + phosphate [generic compartment 1]. Genes: HP_1363
- 2-methylisocitrate dehydratase: (2S,3R)-3-hydroxybutane-1,2,3-tricarboxylate <=> 2-methyl-cis-aconitate + H2O [generic compartment 1]. Genes: HP_0779
- 3-dehydroquinate synthase: 7-phospho-2-dehydro-3-deoxy-D-arabino-heptonate <=> 3-dehydroquinate + phosphate [generic compartment 1]. Genes: HP_0283
- 3-dehydroquinate dehydratase: 3-dehydroshikimate + H2O <=> 3-dehydroquinate [generic compartment 1]. Genes: HP_1038
- 3-hydroxyacyl-[acyl-carrier-protein] dehydratase: a (2E)-enoyl-[ACP] + H2O <=> a (3R)-hydroxyacyl-[ACP] [generic compartment 1]. Genes: HP_1376
- aconitate hydratase: citrate <=> D-threo-isocitrate [generic compartment 1]. Genes: HP_0779
- UDP-N-acetylglucosamine 4,6-dehydratase (inverting): UDP-N-acetyl-alpha-D-glucosamine <=> UDP-2-acetamido-2,6-dideoxy-beta-L-arabino-hex-4-ulose + H2O [generic compartment 1]. Genes: HP_0840
- tryptophan synthase: L-tryptophan + D-glyceraldehyde 3-phosphate + H2O <=> (1S,2R)-1-C-(indol-3-yl)glycerol 3-phosphate + L-serine [generic compartment 1]. Genes: HP_1277 or HP_1278
- phosphogluconate dehydratase: 6-phospho-D-gluconate <=> 2-dehydro-3-deoxy-6-phospho-D-gluconate + H2O [generic compartment 1]. Genes: HP_1100
- fumarate hydratase: (S)-malate <=> fumarate + H2O [generic compartment 1]. Genes: HP_1325
- chorismate synthase: 5-O-(1-carboxyvinyl)-3-phosphoshikimate <=> chorismate + phosphate [generic compartment 1]. Genes: aroC
- phosphopyruvate hydratase: (2R)-2-phosphoglycerate <=> phosphoenolpyruvate + H2O [generic compartment 1]. Genes: HP_0154

Group: Lyases: carbon-oxygen lyases (EC 4.2)
